Myo-inositol degradation into D-glucuronate in Cinclus mexicanus

Class: Polyol metabolism. Proteins placed by automatic annotation (unreviewed entries).

Sub-pathway: D-glucuronate from myo-inositol
Step 1 of 1: inositol oxygenase (EC 1.13.99.1). Genes: Miox (CINMEX_R13422, A0A7L2JP75)
  myo-inositol + O2 = D-glucuronate + H2O + H(+) [RHEA:23696]
